Nicotinate and nicotinamide metabolism in unclassified Clostridiales 5 (metagenomic species pangenome msp_0867)
Subsystem of Gut microbiome atlas model msp_0867, a genome-scale metabolic model of unclassified Clostridiales 5 (metagenomic species pangenome msp_0867). It holds 14 reactions.
The model file names no subsystems; reactions are grouped by the subsystem or pathway that their identifiers have in BiGG, VMH, KEGG or MetaCyc, so a group may be only a fragment of its pathway.

1. NAD+ phosphohydrolase, EC 3.6.1.22, 3.6.1.9
   H2O + NAD -> AMP + Nicotinamide ribonucleotide  (cytosol)

2. ATP:nicotinamide-nucleotide adenylyltransferase, EC 2.7.7.1, 2.7.7.18
   ATP + Nicotinamide ribonucleotide <-> NAD + PPi  (cytosol)

3. Nicotinamide-D-ribonucleotide amidohydrolase, EC 3.5.1.42
   H2O + Nicotinamide ribonucleotide -> NH3 + Nicotinate ribonucleotide  (cytosol)

4. Nicotinate D-ribonucleotide:pyrophosphate phosphoribosyltransferase, EC 2.4.2.11
   PPi + Nicotinate ribonucleotide <-> H+ + PRPP + Niacin  (cytosol)

5. Nicotinate D-ribonucleoside:orthophosphate ribosyltransferase, EC 2.4.2.1
   Phosphate + Nicotinate D-ribonucleoside <-> Niacin + Ribose 1-phosphate  (cytosol)

6. N-Ribosylnicotinamide:orthophosphate ribosyltransferase, EC 2.4.2.1
   Phosphate + N-Ribosylnicotinamide <-> Nicotinamide + Ribose 1-phosphate  (cytosol)

7. Nicotinamide amidohydrolase, EC 3.5.1.19
   H2O + Nicotinamide -> NH3 + Niacin  (cytosol)

8. ATP:nicotinamide-nucleotide adenylyltransferase, EC 2.7.7.1, 2.7.7.18
   ATP + Nicotinate ribonucleotide <-> PPi + Deamido-NAD  (cytosol)

9. Deamido-NAD+:L-glutamine amido-ligase (AMP-forming), EC 6.3.5.1
   H2O + ATP + L-Glutamine + Deamido-NAD -> NAD + PPi + AMP + L-Glutamate  (cytosol)

10. Deamino-NAD+ nucleotidohydrolase, EC 3.6.1.9, 3.6.1.22
   H2O + Deamido-NAD -> AMP + Nicotinate ribonucleotide  (cytosol)

11. Nicotinate D-ribonucleotide phosphohydrolase, EC 3.1.3.5
   H2O + Nicotinate ribonucleotide -> Phosphate + H+ + Nicotinate D-ribonucleoside  (cytosol)

12. Nicotinamide ribonucleotide phosphohydrolase, EC 3.1.3.5
   H2O + Nicotinamide ribonucleotide -> Phosphate + H+ + N-Ribosylnicotinamide  (cytosol)

13. N-Ribosylnicotinamide ribohydrolase, EC 3.2.2.1
   H2O + N-Ribosylnicotinamide -> H+ + D-Ribose + Nicotinamide  (cytosol)

14. ATP:NAD+ 2'-phosphotransferase, EC 2.7.1.23
   ATP + NAD -> NADP + ADP  (cytosol)